Organism: Bacteroides graminisolvens DSM 19988 = JCM 15093
Category: Metabolite Pathway / Metabolic
Propagated by homology from SMP0002051

Summary:
L-Carnitine can stimulate anaerobic growth of E.coli when exogenous electron acceptors (i.e. nitrate, etc.) are absent. During anaerobic growth, E.coli can reduce L-carnitine to γ-butyrobetaine by CoA-linked intermediates when carbon and nitrogen are present in the system. Therefore, L-carnitine may act as external electron acceptor for anaerobic growth as well as generation of an osmoprotectant for cell.

Compounds and other labels in the diagram:
3-Dehydroxycarnitine; Adenosine monophosphate; Adenosine triphosphate; Coenzyme A; Crotonobetainyl-CoA; diphosphate; L-Carnitine; L-Carnitinyl-CoA; oxidized electron acceptor; reduced electron acceptor; Water; γ-Butyrobetainyl-CoA

Pathway: L-Carnitine Degradation I (SMP0470481)